# Predicted complex ARHGAP23-LRRC56-RANGRF-SAPCD1
Organism: Homo sapiens
Complex Portal accession: CPX-14177

Components:
- SAPCD1 (Suppressor APC domain-containing protein 1, UniProt Q5SSQ6)
- LRRC56 (Leucine-rich repeat-containing protein 56, UniProt Q8IYG6)
- RANGRF (Ran guanine nucleotide release factor, UniProt Q9HD47)
- ARHGAP23 (Rho GTPase-activating protein 23, UniProt Q9P227)

hu.MAP: huMAP3_10662.1
Evidence: machine learning method evidence used in automatic assertion (ECO:0008004)